streptorubin B biosynthesis in Hapterophycus canaliculatus
Subsystem of phaeogem Hapterophycus canaliculatus MALE, a genome-scale metabolic model of Hapterophycus canaliculatus. It holds 20 reactions and 64 genes.

reaction | equation | compartment | EC | gene rule | PMID
2.3.1.180-RXN: beta-ketoacyl-ACP synthase (2) | acetyl-CoA + a malonyl-[acp] + H+ → an acetoacetyl-[acp] + coenzyme A + CO2 | cytosol | - | (H_canaliculatus_M_contigs43450_1_3) or (H_canaliculatus_M_contigs16521_1_1) or (H_canaliculatus_M_contigs49021_1_1) or (H_canaliculatus_M_contigs51528_1_1) or (H_canaliculatus_M_contigs51528_1_1 and H_canaliculatus_M_contigs16521_1_1 and H_canaliculatus_M_contigs43450_1_3 and H_canaliculatus_M_contigs49021_1_1) | -
RXN-9514: acetoacetyl-[acyl-carrier protein] reductase | an acetoacetyl-[acp] + NADPH + H+ → a (3R)-3-hydroxybutanoyl-[acp] + NADP+ | cytosol | - | (H_canaliculatus_M_contigs11964_1_1) or (H_canaliculatus_M_contigs76235_1_1) or (H_canaliculatus_M_contigs12136_1_1) or (H_canaliculatus_M_contigs75203_1_1) or (H_canaliculatus_M_contigs43731_1_1 and H_canaliculatus_M_contigs53778_1_1) or (H_canaliculatus_M_contigs565_1_1) or (H_canaliculatus_M_contigs17770_1_1) or (H_canaliculatus_M_contigs3313_2_1) or (H_canaliculatus_M_contigs73919_1_1 and H_canaliculatus_M_contigs1306_1_1) or (H_canaliculatus_M_contigs185_1_1) or (H_canaliculatus_M_contigs1306_1_1) or (H_canaliculatus_M_contigs10334_1_1) or (H_canaliculatus_M_contigs1487_1_1) or (H_canaliculatus_M_contigs68020_1_1) or (H_canaliculatus_M_contigs43731_1_1) or (H_canaliculatus_M_contigs3313_2_1 and H_canaliculatus_M_contigs25390_1_1) or (H_canaliculatus_M_contigs17770_1_1 and H_canaliculatus_M_contigs12136_1_1) or (H_canaliculatus_M_contigs72591_1_1) or (H_canaliculatus_M_contigs73919_1_1 and H_canaliculatus_M_contigs70505_1_1 and H_canaliculatus_M_contigs1306_1_1) or (H_canaliculatus_M_contigs14304_1_1 and H_canaliculatus_M_contigs43181_1_1) or (H_canaliculatus_M_contigs62552_1_1 and H_canaliculatus_M_contigs15577_1_1 and H_canaliculatus_M_contigs565_1_1 and H_canaliculatus_M_contigs34203_1_1) or (H_canaliculatus_M_contigs43731_1_1 and H_canaliculatus_M_contigs73919_1_1 and H_canaliculatus_M_contigs68020_1_1 and H_canaliculatus_M_contigs70505_1_1 and H_canaliculatus_M_contigs1306_1_1 and H_canaliculatus_M_contigs53778_1_1) or (H_canaliculatus_M_contigs17481_2_1) or (H_canaliculatus_M_contigs10722_2_1) or (H_canaliculatus_M_contigs57898_1_1) | -
4.2.1.58-RXN: (3R)-3-hydroxybutanoyl-[acyl-carrier-protein] hydratase | a (3R)-3-hydroxybutanoyl-[acp] → H2O + a (2E)-but-2-enoyl-[acp] | cytosol | - | H_canaliculatus_M_contigs6846_1_2 and H_canaliculatus_M_contigs17787_1_1 | -
RXN-9657: crotonyl-[acp] reductase | a (2E)-but-2-enoyl-[acp] + NADH + H+ → a butanoyl-[acp] + NAD+ | cytosol | - | (H_canaliculatus_M_contigs28239_1_1) or (H_canaliculatus_M_contigs44067_1_1 and H_canaliculatus_M_contigs50480_1_1) or (H_canaliculatus_M_contigs44067_1_1 and H_canaliculatus_M_contigs11596_3_1 and H_canaliculatus_M_contigs50480_1_1) or (H_canaliculatus_M_contigs11596_3_1) | -
RXN-9516: 3-oxo-hexanoyl-[acyl-carrier protein] synthase | a butanoyl-[acp] + a malonyl-[acp] + H+ → a 3-oxohexanoyl-[acp] + CO2 + a soluble [acyl-carrier protein] | cytosol | - | (H_canaliculatus_M_contigs40650_1_1 and H_canaliculatus_M_contigs59235_1_1 and H_canaliculatus_M_contigs60562_1_1) or (H_canaliculatus_M_contigs26419_1_1) or (H_canaliculatus_M_contigs12305_1_1) or (H_canaliculatus_M_contigs23012_1_1 and H_canaliculatus_M_contigs21923_1_1) or (H_canaliculatus_M_contigs3482_2_3) or (H_canaliculatus_M_contigs50146_2_1 and H_canaliculatus_M_contigs46926_1_2 and H_canaliculatus_M_contigs10999_1_2 and H_canaliculatus_M_contigs38325_1_1 and H_canaliculatus_M_contigs27776_1_1 and H_canaliculatus_M_contigs68012_1_1 and H_canaliculatus_M_contigs62133_1_1 and H_canaliculatus_M_contigs22384_1_1 and H_canaliculatus_M_contigs12020_1_1) or (H_canaliculatus_M_contigs43450_1_3) or (H_canaliculatus_M_contigs67153_1_1) or (H_canaliculatus_M_contigs28414_1_1) or (H_canaliculatus_M_contigs12305_1_1 and H_canaliculatus_M_contigs26607_1_1 and H_canaliculatus_M_contigs53453_1_1) or (H_canaliculatus_M_contigs31854_1_1) or (H_canaliculatus_M_contigs44651_1_1) or (H_canaliculatus_M_contigs44651_2_1 and H_canaliculatus_M_contigs44651_1_1 and H_canaliculatus_M_contigs24232_1_1) or (H_canaliculatus_M_contigs23012_1_1) or (H_canaliculatus_M_contigs26607_1_1) or (H_canaliculatus_M_contigs53453_1_1) or (H_canaliculatus_M_contigs60562_1_1) or (H_canaliculatus_M_contigs44651_2_1 and H_canaliculatus_M_contigs44651_1_1 and H_canaliculatus_M_contigs24232_1_1 and H_canaliculatus_M_contigs26419_1_1) or (H_canaliculatus_M_contigs57990_1_1) or (H_canaliculatus_M_contigs23012_1_1 and H_canaliculatus_M_contigs31854_1_1 and H_canaliculatus_M_contigs21923_1_1) or (H_canaliculatus_M_contigs44651_2_1 and H_canaliculatus_M_contigs44651_1_1) or (H_canaliculatus_M_contigs12305_1_1 and H_canaliculatus_M_contigs26419_1_1 and H_canaliculatus_M_contigs26607_1_1 and H_canaliculatus_M_contigs24232_1_1 and H_canaliculatus_M_contigs44651_1_1 and H_canaliculatus_M_contigs53453_1_1 and H_canaliculatus_M_contigs44651_2_1) or (H_canaliculatus_M_contigs44651_2_1) or (H_canaliculatus_M_contigs22384_1_1 and H_canaliculatus_M_contigs12020_1_1) or (H_canaliculatus_M_contigs59654_1_1 and H_canaliculatus_M_contigs3482_2_3 and H_canaliculatus_M_contigs77720_1_1) | -
RXN-9518: 3-hydroxyhexanoyl-[acyl-carrier protein] reductase | a 3-oxohexanoyl-[acp] + NADPH + H+ → a (3R)-3-hydroxyhexanoyl-[acp] + NADP+ | cytosol | - | (H_canaliculatus_M_contigs17770_1_1) or (H_canaliculatus_M_contigs3313_2_1) or (H_canaliculatus_M_contigs565_1_1) or (H_canaliculatus_M_contigs43731_1_1 and H_canaliculatus_M_contigs53778_1_1) or (H_canaliculatus_M_contigs11964_1_1) or (H_canaliculatus_M_contigs68020_1_1) or (H_canaliculatus_M_contigs43731_1_1) or (H_canaliculatus_M_contigs3313_2_1 and H_canaliculatus_M_contigs25390_1_1) or (H_canaliculatus_M_contigs17770_1_1 and H_canaliculatus_M_contigs12136_1_1) or (H_canaliculatus_M_contigs12136_1_1) or (H_canaliculatus_M_contigs72591_1_1) or (H_canaliculatus_M_contigs75203_1_1) or (H_canaliculatus_M_contigs73919_1_1 and H_canaliculatus_M_contigs70505_1_1 and H_canaliculatus_M_contigs1306_1_1) or (H_canaliculatus_M_contigs14304_1_1 and H_canaliculatus_M_contigs43181_1_1) or (H_canaliculatus_M_contigs62552_1_1 and H_canaliculatus_M_contigs15577_1_1 and H_canaliculatus_M_contigs565_1_1 and H_canaliculatus_M_contigs34203_1_1) or (H_canaliculatus_M_contigs43731_1_1 and H_canaliculatus_M_contigs73919_1_1 and H_canaliculatus_M_contigs68020_1_1 and H_canaliculatus_M_contigs70505_1_1 and H_canaliculatus_M_contigs1306_1_1 and H_canaliculatus_M_contigs53778_1_1) or (H_canaliculatus_M_contigs17481_2_1) or (H_canaliculatus_M_contigs76235_1_1) or (H_canaliculatus_M_contigs73919_1_1 and H_canaliculatus_M_contigs1306_1_1) or (H_canaliculatus_M_contigs185_1_1) or (H_canaliculatus_M_contigs1306_1_1) or (H_canaliculatus_M_contigs10334_1_1) or (H_canaliculatus_M_contigs1487_1_1) or (H_canaliculatus_M_contigs10722_2_1) or (H_canaliculatus_M_contigs57898_1_1) | -
RXN-9520: (3R)-3-Hydroxybutanoyl-[acyl-carrier-protein] hydro-lyase | a (3R)-3-hydroxyhexanoyl-[acp] → a (2E)-hex-2-enoyl-[acp] + H2O | cytosol | - | H_canaliculatus_M_contigs6846_1_2 and H_canaliculatus_M_contigs17787_1_1 | -
RXN-9658: trans hex-2-enoyl-[acp]-reductase | a (2E)-hex-2-enoyl-[acp] + NADH + H+ → a hexanoyl-[acp] + NAD+ | cytosol | - | (H_canaliculatus_M_contigs28239_1_1) or (H_canaliculatus_M_contigs44067_1_1 and H_canaliculatus_M_contigs50480_1_1) or (H_canaliculatus_M_contigs44067_1_1 and H_canaliculatus_M_contigs11596_3_1 and H_canaliculatus_M_contigs50480_1_1) or (H_canaliculatus_M_contigs11596_3_1) | -
RXN-9523: 3-oxo-octanoyl-[acyl-carrier protein] synthase | a hexanoyl-[acp] + a malonyl-[acp] + H+ → a 3-oxooctanoyl-[acp] + CO2 + a soluble [acyl-carrier protein] | cytosol | - | (H_canaliculatus_M_contigs26419_1_1) or (H_canaliculatus_M_contigs12305_1_1) or (H_canaliculatus_M_contigs23012_1_1 and H_canaliculatus_M_contigs21923_1_1) or (H_canaliculatus_M_contigs22384_1_1 and H_canaliculatus_M_contigs12020_1_1) or (H_canaliculatus_M_contigs59654_1_1 and H_canaliculatus_M_contigs3482_2_3 and H_canaliculatus_M_contigs77720_1_1) or (H_canaliculatus_M_contigs43450_1_3) or (H_canaliculatus_M_contigs28414_1_1) or (H_canaliculatus_M_contigs44651_2_1 and H_canaliculatus_M_contigs44651_1_1) or (H_canaliculatus_M_contigs40650_1_1 and H_canaliculatus_M_contigs59235_1_1 and H_canaliculatus_M_contigs60562_1_1) or (H_canaliculatus_M_contigs3482_2_3) or (H_canaliculatus_M_contigs50146_2_1 and H_canaliculatus_M_contigs46926_1_2 and H_canaliculatus_M_contigs10999_1_2 and H_canaliculatus_M_contigs38325_1_1 and H_canaliculatus_M_contigs27776_1_1 and H_canaliculatus_M_contigs68012_1_1 and H_canaliculatus_M_contigs62133_1_1 and H_canaliculatus_M_contigs22384_1_1 and H_canaliculatus_M_contigs12020_1_1) or (H_canaliculatus_M_contigs67153_1_1) or (H_canaliculatus_M_contigs23012_1_1) or (H_canaliculatus_M_contigs31854_1_1) or (H_canaliculatus_M_contigs12305_1_1 and H_canaliculatus_M_contigs26607_1_1 and H_canaliculatus_M_contigs53453_1_1) or (H_canaliculatus_M_contigs44651_1_1) or (H_canaliculatus_M_contigs44651_2_1 and H_canaliculatus_M_contigs44651_1_1 and H_canaliculatus_M_contigs24232_1_1) or (H_canaliculatus_M_contigs26607_1_1) or (H_canaliculatus_M_contigs53453_1_1) or (H_canaliculatus_M_contigs60562_1_1) or (H_canaliculatus_M_contigs23012_1_1 and H_canaliculatus_M_contigs31854_1_1 and H_canaliculatus_M_contigs21923_1_1) or (H_canaliculatus_M_contigs44651_2_1 and H_canaliculatus_M_contigs44651_1_1 and H_canaliculatus_M_contigs24232_1_1 and H_canaliculatus_M_contigs26419_1_1) or (H_canaliculatus_M_contigs57990_1_1) or (H_canaliculatus_M_contigs12305_1_1 and H_canaliculatus_M_contigs26419_1_1 and H_canaliculatus_M_contigs26607_1_1 and H_canaliculatus_M_contigs24232_1_1 and H_canaliculatus_M_contigs44651_1_1 and H_canaliculatus_M_contigs53453_1_1 and H_canaliculatus_M_contigs44651_2_1) or (H_canaliculatus_M_contigs44651_2_1) | -
RXN-9524: 3-oxo-octanoyl-[acyl-carrier protein] reductase | a 3-oxooctanoyl-[acp] + NADPH + H+ → a (3R)-3-hydroxyoctanoyl-[acp] + NADP+ | cytosol | - | (H_canaliculatus_M_contigs10334_1_1) or (H_canaliculatus_M_contigs1487_1_1) or (H_canaliculatus_M_contigs11964_1_1) or (H_canaliculatus_M_contigs17770_1_1) or (H_canaliculatus_M_contigs3313_2_1) or (H_canaliculatus_M_contigs565_1_1) or (H_canaliculatus_M_contigs43731_1_1 and H_canaliculatus_M_contigs53778_1_1) or (H_canaliculatus_M_contigs68020_1_1) or (H_canaliculatus_M_contigs43731_1_1) or (H_canaliculatus_M_contigs3313_2_1 and H_canaliculatus_M_contigs25390_1_1) or (H_canaliculatus_M_contigs17770_1_1 and H_canaliculatus_M_contigs12136_1_1) or (H_canaliculatus_M_contigs12136_1_1) or (H_canaliculatus_M_contigs72591_1_1) or (H_canaliculatus_M_contigs75203_1_1) or (H_canaliculatus_M_contigs73919_1_1 and H_canaliculatus_M_contigs70505_1_1 and H_canaliculatus_M_contigs1306_1_1) or (H_canaliculatus_M_contigs14304_1_1 and H_canaliculatus_M_contigs43181_1_1) or (H_canaliculatus_M_contigs62552_1_1 and H_canaliculatus_M_contigs15577_1_1 and H_canaliculatus_M_contigs565_1_1 and H_canaliculatus_M_contigs34203_1_1) or (H_canaliculatus_M_contigs43731_1_1 and H_canaliculatus_M_contigs73919_1_1 and H_canaliculatus_M_contigs68020_1_1 and H_canaliculatus_M_contigs70505_1_1 and H_canaliculatus_M_contigs1306_1_1 and H_canaliculatus_M_contigs53778_1_1) or (H_canaliculatus_M_contigs73919_1_1 and H_canaliculatus_M_contigs1306_1_1) or (H_canaliculatus_M_contigs185_1_1) or (H_canaliculatus_M_contigs1306_1_1) or (H_canaliculatus_M_contigs17481_2_1) or (H_canaliculatus_M_contigs76235_1_1) or (H_canaliculatus_M_contigs10722_2_1) or (H_canaliculatus_M_contigs57898_1_1) | -
4.2.1.59-RXN: (3R)-3-hydroxyoctanoyl-[acyl-carrier protein] hydro-lyase (oct-2-enoyl-[acyl-carrier protein]-forming) | a (3R)-3-hydroxyoctanoyl-[acp] → a (2E)-oct-2-enoyl-[acp] + H2O | cytosol | - | H_canaliculatus_M_contigs6846_1_2 and H_canaliculatus_M_contigs17787_1_1 | -
RXN-9659: trans oct-2-enoyl-[acp] reductase | a (2E)-oct-2-enoyl-[acp] + NADH + H+ → an octanoyl-[acp] + NAD+ | cytosol | - | (H_canaliculatus_M_contigs28239_1_1) or (H_canaliculatus_M_contigs44067_1_1 and H_canaliculatus_M_contigs50480_1_1) or (H_canaliculatus_M_contigs44067_1_1 and H_canaliculatus_M_contigs11596_3_1 and H_canaliculatus_M_contigs50480_1_1) or (H_canaliculatus_M_contigs11596_3_1) | -
RXN-9527: 3-oxo-decanoyl-[acyl-carrier protein] synthase | an octanoyl-[acp] + a malonyl-[acp] + H+ → a 3-oxodecanoyl-[acp] + CO2 + a soluble [acyl-carrier protein] | cytosol | - | (H_canaliculatus_M_contigs26419_1_1) or (H_canaliculatus_M_contigs12305_1_1) or (H_canaliculatus_M_contigs23012_1_1 and H_canaliculatus_M_contigs21923_1_1) or (H_canaliculatus_M_contigs23012_1_1) or (H_canaliculatus_M_contigs31854_1_1) or (H_canaliculatus_M_contigs44651_2_1 and H_canaliculatus_M_contigs44651_1_1 and H_canaliculatus_M_contigs24232_1_1) or (H_canaliculatus_M_contigs12305_1_1 and H_canaliculatus_M_contigs26607_1_1 and H_canaliculatus_M_contigs53453_1_1) or (H_canaliculatus_M_contigs44651_1_1) or (H_canaliculatus_M_contigs26607_1_1) or (H_canaliculatus_M_contigs53453_1_1) or (H_canaliculatus_M_contigs60562_1_1) or (H_canaliculatus_M_contigs23012_1_1 and H_canaliculatus_M_contigs31854_1_1 and H_canaliculatus_M_contigs21923_1_1) or (H_canaliculatus_M_contigs44651_2_1 and H_canaliculatus_M_contigs44651_1_1 and H_canaliculatus_M_contigs24232_1_1 and H_canaliculatus_M_contigs26419_1_1) or (H_canaliculatus_M_contigs57990_1_1) or (H_canaliculatus_M_contigs44651_2_1 and H_canaliculatus_M_contigs44651_1_1) or (H_canaliculatus_M_contigs12305_1_1 and H_canaliculatus_M_contigs26419_1_1 and H_canaliculatus_M_contigs26607_1_1 and H_canaliculatus_M_contigs24232_1_1 and H_canaliculatus_M_contigs44651_1_1 and H_canaliculatus_M_contigs53453_1_1 and H_canaliculatus_M_contigs44651_2_1) or (H_canaliculatus_M_contigs59235_1_1) | -
RXN-9528: 3-oxo-decanoyl-[acyl-carrier protein] reductase | a 3-oxodecanoyl-[acp] + NADPH + H+ → a (3R)-3-hydroxydecanoyl-[acp] + NADP+ | cytosol | - | (H_canaliculatus_M_contigs565_1_1) or (H_canaliculatus_M_contigs43731_1_1 and H_canaliculatus_M_contigs73919_1_1 and H_canaliculatus_M_contigs68020_1_1 and H_canaliculatus_M_contigs70505_1_1 and H_canaliculatus_M_contigs1306_1_1 and H_canaliculatus_M_contigs53778_1_1) or (H_canaliculatus_M_contigs75203_1_1) or (H_canaliculatus_M_contigs11964_1_1) or (H_canaliculatus_M_contigs12136_1_1) or (H_canaliculatus_M_contigs17770_1_1 and H_canaliculatus_M_contigs12136_1_1) or (H_canaliculatus_M_contigs68020_1_1) or (H_canaliculatus_M_contigs17770_1_1) or (H_canaliculatus_M_contigs3313_2_1) or (H_canaliculatus_M_contigs43731_1_1 and H_canaliculatus_M_contigs53778_1_1) or (H_canaliculatus_M_contigs17481_2_1) or (H_canaliculatus_M_contigs76235_1_1) or (H_canaliculatus_M_contigs73919_1_1 and H_canaliculatus_M_contigs1306_1_1) or (H_canaliculatus_M_contigs185_1_1) or (H_canaliculatus_M_contigs1306_1_1) or (H_canaliculatus_M_contigs10334_1_1) or (H_canaliculatus_M_contigs1487_1_1) or (H_canaliculatus_M_contigs43731_1_1) or (H_canaliculatus_M_contigs3313_2_1 and H_canaliculatus_M_contigs25390_1_1) or (H_canaliculatus_M_contigs72591_1_1) or (H_canaliculatus_M_contigs73919_1_1 and H_canaliculatus_M_contigs70505_1_1 and H_canaliculatus_M_contigs1306_1_1) or (H_canaliculatus_M_contigs14304_1_1 and H_canaliculatus_M_contigs43181_1_1) or (H_canaliculatus_M_contigs62552_1_1 and H_canaliculatus_M_contigs15577_1_1 and H_canaliculatus_M_contigs565_1_1 and H_canaliculatus_M_contigs34203_1_1) or (H_canaliculatus_M_contigs10722_2_1) or (H_canaliculatus_M_contigs57898_1_1) | -
RXN-9655: (3R)-3-hydroxydecanoyl-[acyl-carrier protein] hydro-lyase | a (3R)-3-hydroxydecanoyl-[acp] → a (2E)-dec-2-enoyl-[acp] + H2O | cytosol | - | H_canaliculatus_M_contigs6846_1_2 and H_canaliculatus_M_contigs17787_1_1 | -
RXN-9660: trans-Δ2-decenoyl-[acp]-reductase | a (2E)-dec-2-enoyl-[acp] + NADH + H+ → a decanoyl-[acp] + NAD+ | cytosol | - | (H_canaliculatus_M_contigs44067_1_1 and H_canaliculatus_M_contigs50480_1_1) or (H_canaliculatus_M_contigs11596_3_1) or (H_canaliculatus_M_contigs28239_1_1) or (H_canaliculatus_M_contigs44067_1_1 and H_canaliculatus_M_contigs11596_3_1 and H_canaliculatus_M_contigs50480_1_1) | -
RXN-9531: 3-oxo-dodecanoyl-[acyl-carrier protein] synthase | a decanoyl-[acp] + a malonyl-[acp] + H+ → a 3-oxododecanoyl-[acp] + CO2 + a soluble [acyl-carrier protein] | cytosol | - | (H_canaliculatus_M_contigs44651_2_1 and H_canaliculatus_M_contigs44651_1_1 and H_canaliculatus_M_contigs24232_1_1) or (H_canaliculatus_M_contigs23012_1_1) or (H_canaliculatus_M_contigs12305_1_1 and H_canaliculatus_M_contigs26607_1_1 and H_canaliculatus_M_contigs53453_1_1) or (H_canaliculatus_M_contigs23012_1_1 and H_canaliculatus_M_contigs21923_1_1) or (H_canaliculatus_M_contigs12305_1_1) or (H_canaliculatus_M_contigs23012_1_1 and H_canaliculatus_M_contigs31854_1_1 and H_canaliculatus_M_contigs21923_1_1) or (H_canaliculatus_M_contigs44651_2_1 and H_canaliculatus_M_contigs44651_1_1 and H_canaliculatus_M_contigs24232_1_1 and H_canaliculatus_M_contigs26419_1_1) or (H_canaliculatus_M_contigs57990_1_1) or (H_canaliculatus_M_contigs31854_1_1) or (H_canaliculatus_M_contigs26419_1_1) or (H_canaliculatus_M_contigs44651_2_1 and H_canaliculatus_M_contigs44651_1_1) or (H_canaliculatus_M_contigs12305_1_1 and H_canaliculatus_M_contigs26419_1_1 and H_canaliculatus_M_contigs26607_1_1 and H_canaliculatus_M_contigs24232_1_1 and H_canaliculatus_M_contigs44651_1_1 and H_canaliculatus_M_contigs53453_1_1 and H_canaliculatus_M_contigs44651_2_1) or (H_canaliculatus_M_contigs44651_1_1) or (H_canaliculatus_M_contigs26607_1_1) or (H_canaliculatus_M_contigs53453_1_1) or (H_canaliculatus_M_contigs60562_1_1) or (H_canaliculatus_M_contigs59235_1_1) | -
RXN-9532: 3-oxo-dodecanoyl-[acyl-carrier protein] reductase | a 3-oxododecanoyl-[acp] + NADPH + H+ → a (3R)-3-hydroxydodecanoyl-[acp] + NADP+ | cytosol | - | (H_canaliculatus_M_contigs11964_1_1) or (H_canaliculatus_M_contigs17770_1_1) or (H_canaliculatus_M_contigs12136_1_1) or (H_canaliculatus_M_contigs68020_1_1) or (H_canaliculatus_M_contigs3313_2_1) or (H_canaliculatus_M_contigs43731_1_1) or (H_canaliculatus_M_contigs3313_2_1 and H_canaliculatus_M_contigs25390_1_1) or (H_canaliculatus_M_contigs17770_1_1 and H_canaliculatus_M_contigs12136_1_1) or (H_canaliculatus_M_contigs565_1_1) or (H_canaliculatus_M_contigs14304_1_1 and H_canaliculatus_M_contigs43181_1_1) or (H_canaliculatus_M_contigs43731_1_1 and H_canaliculatus_M_contigs53778_1_1) or (H_canaliculatus_M_contigs62552_1_1 and H_canaliculatus_M_contigs15577_1_1 and H_canaliculatus_M_contigs565_1_1 and H_canaliculatus_M_contigs34203_1_1) or (H_canaliculatus_M_contigs75203_1_1) or (H_canaliculatus_M_contigs43731_1_1 and H_canaliculatus_M_contigs73919_1_1 and H_canaliculatus_M_contigs68020_1_1 and H_canaliculatus_M_contigs70505_1_1 and H_canaliculatus_M_contigs1306_1_1 and H_canaliculatus_M_contigs53778_1_1) or (H_canaliculatus_M_contigs17481_2_1) or (H_canaliculatus_M_contigs76235_1_1) or (H_canaliculatus_M_contigs73919_1_1 and H_canaliculatus_M_contigs1306_1_1) or (H_canaliculatus_M_contigs185_1_1) or (H_canaliculatus_M_contigs1306_1_1) or (H_canaliculatus_M_contigs10334_1_1) or (H_canaliculatus_M_contigs1487_1_1) or (H_canaliculatus_M_contigs72591_1_1) or (H_canaliculatus_M_contigs73919_1_1 and H_canaliculatus_M_contigs70505_1_1 and H_canaliculatus_M_contigs1306_1_1) or (H_canaliculatus_M_contigs10722_2_1) or (H_canaliculatus_M_contigs57898_1_1) | -
RXN-9533: (3R)-3-Hydroxybutanoyl-[acyl-carrier-protein] hydro-lyase | a (3R)-3-hydroxydodecanoyl-[acp] → a (2E)-dodec-2-enoyl-[acp] + H2O | cytosol | - | H_canaliculatus_M_contigs6846_1_2 and H_canaliculatus_M_contigs17787_1_1 | -
RXN-9661: trans dodec-2-enoyl-[acp] reductase | a (2E)-dodec-2-enoyl-[acp] + NADH + H+ → a dodecanoyl-[acp] + NAD+ | cytosol | - | (H_canaliculatus_M_contigs28239_1_1) or (H_canaliculatus_M_contigs44067_1_1 and H_canaliculatus_M_contigs50480_1_1) or (H_canaliculatus_M_contigs44067_1_1 and H_canaliculatus_M_contigs11596_3_1 and H_canaliculatus_M_contigs50480_1_1) or (H_canaliculatus_M_contigs11596_3_1) | -